Organism: Castor canadensis. Proteins placed by automatic annotation (unreviewed entries).

Sub-pathway: glutathione from L-cysteine and L-glutamate
Step 1 of 2: glutamate--cysteine ligase (EC 6.3.2.2). Genes: Gclc (A0A8B7W9C3)
  L-cysteine + L-glutamate + ATP = gamma-L-glutamyl-L-cysteine + ADP + phosphate + H(+) [RHEA:13285]
Step 2 of 2: glutathione synthase (EC 6.3.2.3). Genes: Gss (A0A8B7VSP1)
  gamma-L-glutamyl-L-cysteine + glycine + ATP = glutathione + ADP + phosphate + H(+) [RHEA:13557]

Not placed at a step:
Other members. Genes: Gclm (A0A250YEH6)

Pathway: glutathione biosynthesis (sulfur metabolism) in Castor canadensis.
